Organism: Sorghum bicolor
Source: MapMan bin assignment (PLAZA 5.0)

Genes assigned to this bin (2):
- LOC8074204 (formin-like protein 7)
- LOC8084657 (formin-like protein 3)

MapMan bin: Protein biosynthesis > organelle machinery > mitochondrial ribosome > small ribosomal subunit proteome > component mtRPS15
Identifier: 17.7.1.2.13
Parent bin: Protein biosynthesis > organelle machinery > mitochondrial ribosome > small ribosomal subunit proteome
